One subsystem of Gut microbiome atlas model msp_0973, a genome-scale metabolic model of unclassified Erysipelotrichaceae (metagenomic species pangenome msp_0973): 17 reactions.
The model file names no subsystems; reactions are grouped by the subsystem or pathway that their identifiers have in BiGG, VMH, KEGG or MetaCyc, so a group may be only a fragment of its pathway.

1. L-Tyrosine:tRNA(Tyr) ligase (AMP-forming), EC 6.1.1.1
   ATP + H+ + L-Tyrosine + tRNA(Tyr) → PPi + AMP + L-Tyrosyl-tRNA(Tyr)  (cytosol)

2. L-Alanine:tRNA(Ala) ligase (AMP-forming), EC 6.1.1.7
   ATP + L-Alanine + H+ + tRNA(Ala) → PPi + AMP + L-Alanyl-tRNA  (cytosol)

3. L-Arginine:tRNA(Arg) ligase (AMP-forming), EC 6.1.1.19
   ATP + L-Arginine + H+ + tRNA(Arg) → PPi + AMP + L-Arginyl-tRNA  (cytosol)

4. L-Asparagine:tRNA(Asn) ligase (AMP-forming), EC 6.1.1.22
   ATP + H+ + L-Asparagine + tRNA(Asn) → PPi + AMP + Asn-tRNA(Asn)  (cytosol)

5. L-Cysteine:tRNA(Cys) ligase (AMP-forming), EC 6.1.1.16
   ATP + H+ + L-Cysteine + tRNA(Cys) → PPi + AMP + L-Cysteinyl-tRNA(Cys)  (cytosol)

6. Glycine:tRNA(Gly) ligase (AMP-forming), EC 6.1.1.14
   ATP + Glycine + H+ + tRNA(Gly) → PPi + AMP + Glycyl-tRNA(Gly)  (cytosol)

7. L-Histidine:tRNA(His) ligase (AMP-forming), EC 6.1.1.21
   ATP + H+ + L-Histidine + tRNA(His) → PPi + AMP + L-Histidyl-tRNA(His)  (cytosol)

8. L-Isoleucine:tRNA(Ile) ligase (AMP-forming), EC 6.1.1.5
   ATP + H+ + L-Isoleucine + tRNA(Ile) → PPi + AMP + L-Isoleucyl-tRNA(Ile)  (cytosol)

9. L-Leucine:tRNA(Leu) ligase (AMP-forming), EC 6.1.1.4
   ATP + H+ + L-Leucine + tRNA(Leu) → PPi + AMP + L-Leucyl-tRNA  (cytosol)

10. L-Methionine:tRNAMet ligase (AMP-forming), EC 6.1.1.10
   ATP + L-Methionine + H+ + tRNA(Met) → PPi + AMP + L-Methionyl-tRNA  (cytosol)

11. L-Phenylalanine:tRNA(Ala) ligase (AMP-forming), EC 6.1.1.20
   ATP + L-Phenylalanine + H+ + tRNA(Phe) → PPi + AMP + L-Phenylalanyl-tRNA(Phe)  (cytosol)

12. L-Proline:tRNA(Pro) ligase (AMP-forming), EC 6.1.1.15
   ATP + H+ + L-Proline + tRNA(Pro) → PPi + AMP + L-Prolyl-tRNA(Pro)  (cytosol)

13. L-Serine:tRNA(Ser) ligase (AMP-forming), EC 6.1.1.11
   ATP + L-Serine + tRNA(Ser) → PPi + AMP + L-Seryl-tRNA(Ser)  (cytosol)

14. L-Threonine:tRNA(Thr) ligase (AMP-forming), EC 6.1.1.3
   ATP + L-Threonine + tRNA(Thr) → PPi + AMP + L-Threonyl-tRNA(Thr)  (cytosol)

15. L-Tryptophan -tRNA(Trp) ligase (AMP-forming), EC 6.1.1.2
   ATP + L-Tryptophan + H+ + tRNA(Trp) → PPi + AMP + L-Tryptophanyl-tRNA(Trp)  (cytosol)

16. L-Valine:tRNAVal ligase (AMP-forming), EC 6.1.1.9
   ATP + H+ + L-Valine + tRNA(Val) → PPi + AMP + L-Valyl-tRNA(Val)  (cytosol)

17. L-Aspartate:tRNA(Asp) ligase (AMP-forming), EC 6.1.1.12, 6.1.1.23
   ATP + L-Aspartate + H+ + tRNA(Asp) → PPi + AMP + L-Aspartyl-tRNA(Asp)  (cytosol)

Subsystem: Aminoacyl-tRNA biosynthesis